EMBL GEMs Trueperella bernardiae LCDC 89 0504: Tyrosine metabolism
Organism: Trueperella bernardiae LCDC 89 0504
4 reactions and 1 gene.
The model file names no subsystems; reactions are grouped by the subsystem or pathway that their identifiers have in BiGG, VMH, KEGG or MetaCyc, so a group may be only a fragment of its pathway.

1. 4 carboxy 2 hydroxymuconate 6 semialdehyde dehydrogenase (4C2HM6SADH), EC 1.2.1.60
   H2O + NAD+ + 2-Hydroxy-5-carboxymethylmuconate-Semialdehyde => 2 H+ + NADH + 5-Carboxymethyl-2-hydroxymuconate  (cytosol)

2. 5 carboxymethyl 2 hydroxymuconate delta isomerase (5CM2HMUDI), EC 5.3.3.10
   5-Carboxymethyl-2-hydroxymuconate => 5-Carboxy-2-oxohept-3-enedioate  (cytosol)

3. 5 carboxy 2 oxohept 3 enedioate decarboxylation (5C2O3EDDC)
   H+ + 5-Carboxy-2-oxohept-3-enedioate => CO2 + 2-Hydroxyhepta-2-4-dienedioate  (cytosol)

4. 2-hydroxyhepta-2,4-diene-1,7-dioate isomerase (HHDDI)
   2-Hydroxyhepta-2-4-dienedioate <=> 2-Oxohept-3-ene-1,7-dioate  (cytosol)
   Genes: QPC17_RS05765 [WP_062614230_1]